Nucleotides and nucleic acids in Candidimonas nitroreducens SC 089
Subsystem of EMBL GEMs Candidimonas nitroreducens SC 089, a genome-scale metabolic model of Candidimonas nitroreducens SC 089. It holds 3 reactions and 2 genes.
The model file names no subsystems; reactions are grouped by the subsystem or pathway that their identifiers have in BiGG, VMH, KEGG or MetaCyc, so a group may be only a fragment of its pathway.

1. Deoxycytidine kinase (ADADir), EC 2.7.1.145, 2.7.1.213, 2.7.1.74
   ATP + Deoxycytidine → ADP + DCMP + H+  (cytosol)

2. Deoxyinosine kinase (DINSK)
   ATP + Deoxyinosine → ADP + DIMP  (cytosol)

3. Uricase (URIC), EC 1.7.3.3
   2 H2O + O2 + Urate → Allantoin + CO2 + Hydrogen peroxide  (cytosol)
   Genes: WP_088602306.1 or WP_088602317.1

Genes: WP_088602306.1, WP_088602317.1